Clusters of the STRING functional association network
Organism: Pseudomonas chlororaphis

Mixed, incl. Purine nucleobase metabolic process, and Polysaccharide deacetylase: AKA23260.1, allA, alc, AKA23263.1, AKA23264.1, AKA23265.1, AKA25123.1, AKA25462.1, AKA25594.1, AKA25595.1, AKA25596.1, AKA25597.1, AKA25633.1, AKA25634.1, AKA26807.1, AKA26808.1, AKA26809.1, AKA26812.1, AKA26815.1
Mixed, incl. Purine metabolism, and Polysaccharide deacetylase: AKA23260.1, allA, alc, AKA23263.1, AKA23264.1, AKA23265.1, AKA25123.1, AKA25594.1, AKA25595.1, AKA25596.1, AKA25597.1
Purine metabolism, and Microbody: AKA23260.1, allA, alc, AKA23263.1, AKA23264.1, AKA23265.1
Methylenetetrahydrofolate reductase, and Selenocompound metabolism: AKA21867.1, AKA21868.1, metK, metE, AKA23917.1, AKA24073.1
Mixed, incl. Allantoin assimilation pathway, and Permease for cytosine/purines, uracil, thiamine, allantoin: upp, AKA23669.1, AKA23670.1, AKA23671.1, AKA23682.1, AKA23683.1, AKA24480.1, AKA25110.1, AKA25111.1, AKA25112.1, AKA25113.1, AKA25114.1
Mixed, incl. Allantoin assimilation pathway, and Dihydroprymidine dehydrogenase domain II, 4Fe-4S cluster: AKA24480.1, AKA25110.1, AKA25111.1, AKA25112.1, AKA25113.1, AKA25114.1
Mixed, incl. Aldehyde oxidase and xanthine dehydrogenase, a/b hammerhead domain, and XdhC Rossmann domain: AKA23643.1, AKA23644.1, AKA23645.1, AKA24495.1, AKA24496.1, AKA24497.1, AKA24498.1, AKA25753.1, AKA25754.1, AKA25755.1, AKA25756.1, AKA25758.1, AKA25760.1, AKA25765.1
Mixed, incl. XdhC Rossmann domain, and Aldehyde oxidase and xanthine dehydrogenase, a/b hammerhead domain: AKA24495.1, AKA24496.1, AKA24497.1, AKA24498.1, AKA25753.1, AKA25754.1, AKA25755.1, AKA25756.1
Branched-chain amino acid transport, and Nickel cation binding: AKA24482.1, AKA24483.1, AKA24484.1, AKA24485.1, AKA24486.1, AKA25029.1, AKA25030.1, AKA25031.1, AKA25032.1, AKA25033.1, AKA25034.1, AKA25035.1, AKA26227.1, livH, AKA26229.1, AKA26230.1, AKA26231.1, AKA26900.1, AKA26901.1, AKA26902.1, AKA26903.1, AKA26904.1, ureD, ureA, AKA26907.1, AKA26908.1, ureB, ureC, AKA26925.1, ureE, ureF, ureG, AKA26929.1, AKA26934.1, AKA26935.1, AKA26936.1, AKA26937.1, AKA26938.1
Branched-chain amino acid transmembrane transporter activity, and Leucine binding: AKA24482.1, AKA24483.1, AKA24484.1, AKA24485.1, AKA24486.1, AKA25029.1, AKA25030.1, AKA25031.1, AKA25032.1, AKA25033.1, AKA25034.1, AKA25035.1, AKA26227.1, livH, AKA26229.1, AKA26230.1, AKA26231.1, AKA26934.1, AKA26935.1, AKA26936.1, AKA26937.1, AKA26938.1
Branched-chain amino acid transmembrane transporter activity: AKA24482.1, AKA24483.1, AKA24484.1, AKA24485.1, AKA24486.1, AKA26227.1, livH, AKA26229.1, AKA26230.1, AKA26231.1, AKA26934.1, AKA26935.1, AKA26936.1, AKA26937.1, AKA26938.1
Branched-chain amino acid transmembrane transporter activity: AKA24482.1, AKA24483.1, AKA24484.1, AKA24485.1, AKA24486.1, AKA26934.1, AKA26935.1, AKA26936.1, AKA26937.1, AKA26938.1
D-alanine transport, and Leucine binding: AKA24482.1, AKA24483.1, AKA24484.1, AKA24485.1, AKA24486.1
Branched-chain amino acid transmembrane transporter activity: AKA26934.1, AKA26935.1, AKA26936.1, AKA26937.1, AKA26938.1
D-alanine transport: AKA26227.1, livH, AKA26229.1, AKA26230.1, AKA26231.1
Periplasmic binding protein, and Branched-chain amino acid transmembrane transporter activity: AKA25030.1, AKA25031.1, AKA25032.1, AKA25033.1, AKA25034.1
Mixed, incl. Nickel cation binding, and Leu/Ile/Val-binding protein: AKA26900.1, AKA26901.1, AKA26902.1, AKA26903.1, AKA26904.1, ureD, ureA, ureB, ureC, ureE, ureF, ureG
Nickel cation binding: ureD, ureA, ureB, ureC, ureE, ureF, ureG
charged-tRNA amino acid modification, and Polypeptide deformylase: AKA21646.1, AKA24955.1, priA, def-2, fmt
Mixed, incl. Leu/Ile/Val-binding protein, and ABC transporter: AKA26900.1, AKA26901.1, AKA26902.1, AKA26903.1, AKA26904.1
Mixed, incl. Modulation by Mtb of host immune system, and Pyrroloquinoline quinone biosynthetic process: AKA21476.1, AKA21531.1, AKA21530.1, AKA21615.1, AKA21727.1, AKA21728.1, AKA22035.1, AKA22036.1, pqqE, pqqD, pqqC, pqqB, AKA22042.1, AKA22043.1, AKA22044.1, AKA22300.1, AKA22301.1, AKA22302.1, AKA22312.1, AKA22313.1, AKA23672.1, AKA23859.1, AKA25124.1, AKA25184.1, AKA25185.1, AKA25380.1, AKA25381.1, AKA25382.1, AKA25383.1, AKA26778.1
Mixed, incl. Pyrroloquinoline quinone biosynthetic process, and FAD dependent oxidoreductase: AKA21531.1, AKA21530.1, AKA22035.1, AKA22036.1, pqqE, pqqD, pqqC, pqqB, AKA22042.1, AKA22043.1, AKA25184.1, AKA25185.1, AKA25383.1
PQQ biosynthesis: AKA22036.1, pqqE, pqqD, pqqC, pqqB
Mixed, incl. FAD dependent oxidoreductase, and Flavin containing amine oxidoreductase: AKA21531.1, AKA21530.1, AKA22042.1, AKA22043.1, AKA25184.1, AKA25185.1
Helix_turn_helix ASNC type: AKA21476.1, AKA21615.1, AKA21728.1, AKA22044.1, AKA22312.1, AKA22313.1, AKA23672.1, AKA23859.1, AKA25124.1, AKA26778.1
Helix_turn_helix ASNC type: AKA21728.1, AKA22044.1, AKA23672.1, AKA23859.1, AKA26778.1
Mixed, incl. LysE type translocator, and Aminotransferase class I and II: AKA21475.1, AKA21525.1, AKA21526.1, AKA21527.1, AKA21528.1, AKA21529.1, AKA21611.1, AKA21612.1, AKA22337.1, AKA22338.1, AKA22521.1, AKA22605.1, AKA22719.1, AKA22720.1, AKA22722.1, AKA22723.1, AKA23064.1, AKA23266.1, AKA23267.1, AKA23268.1, AKA23269.1, AKA23470.1, AKA23472.1, AKA23471.1, AKA23589.1, AKA24700.1, AKA24702.1, AKA24855.1, AKA24947.1, AKA24948.1, AKA25003.1, AKA25004.1, AKA25307.1, AKA25308.1, AKA25309.1, AKA25840.1, AKA25841.1, AKA25842.1, AKA25843.1, AKA25844.1, AKA25845.1, AKA25846.1, AKA25848.1, AKA25849.1, AKA25850.1, AKA26606.1
Mixed, incl. LysE type translocator, and PLD-like domain: AKA21475.1, AKA22521.1, AKA22605.1, AKA22719.1, AKA22720.1, AKA22722.1, AKA22723.1, AKA23064.1, AKA23266.1, AKA24855.1, AKA24947.1, AKA24948.1, AKA25003.1, AKA25004.1, AKA25307.1, AKA25308.1, AKA25309.1, AKA25840.1, AKA25841.1, AKA25842.1, AKA25843.1, AKA25844.1, AKA25845.1, AKA25846.1, AKA25848.1, AKA25849.1, AKA25850.1
LysE type translocator, and PLD-like domain: AKA21475.1, AKA22521.1, AKA22605.1, AKA22719.1, AKA22720.1, AKA22722.1, AKA22723.1, AKA23064.1, AKA23266.1, AKA24855.1, AKA24947.1, AKA24948.1, AKA25003.1, AKA25004.1, AKA25307.1, AKA25308.1, AKA25309.1, AKA25840.1, AKA25841.1
LysE type translocator: AKA21475.1, AKA22521.1, AKA22605.1, AKA23064.1, AKA23266.1, AKA24855.1, AKA24947.1, AKA25307.1, AKA25308.1, AKA25309.1, AKA25840.1, AKA25841.1
LysE type translocator: AKA21475.1, AKA22521.1, AKA23064.1, AKA23266.1, AKA24855.1, AKA25840.1, AKA25841.1
Nicotinate and nicotinamide metabolism, and ACT domain: AKA21665.1, nadD, nadA, AKA23190.1, AKA23191.1, AKA23192.1, AKA23361.1, nudC, AKA24371.1, AKA24433.1, AKA24591.1, AKA24592.1, nadK, nadE, pncB, AKA25188.1, AKA25189.1, AKA25190.1, sthA, AKA26111.1, AKA26297.1, AKA26703.1, pncB-2, nadE-2, cpdA, AKA27404.1, AKA27405.1, AKA27406.1
Mixed, incl. Carbamoyltransferase N-terminus, and Cysteine transport: AKA25842.1, AKA25843.1, AKA25844.1, AKA25845.1, AKA25846.1, AKA25848.1
Nicotinate and nicotinamide metabolism: AKA21665.1, nadD, AKA23190.1, AKA23191.1, AKA23192.1, AKA23361.1, nudC, AKA24371.1, AKA24433.1, nadK, nadE, pncB, AKA25188.1, AKA25189.1, sthA, AKA26297.1, pncB-2, nadE-2, cpdA, AKA27404.1, AKA27405.1, AKA27406.1
Nicotinate and nicotinamide metabolism: nadD, AKA23361.1, nudC, AKA24371.1, AKA24433.1, nadK, nadE, pncB, AKA25188.1, AKA25189.1, sthA, AKA26297.1, pncB-2, nadE-2, AKA27404.1, AKA27405.1, AKA27406.1
Mixed, incl. Aminotransferase class I and II, and Adenine transport: AKA21525.1, AKA21526.1, AKA21527.1, AKA21528.1, AKA21529.1, AKA21611.1, AKA21612.1, AKA22337.1, AKA22338.1, AKA23267.1, AKA23268.1, AKA23269.1, AKA23589.1, AKA24700.1, AKA24702.1, AKA26606.1
Mixed, incl. Aminotransferase class I and II, and Adenine transport: AKA21611.1, AKA21612.1, AKA22337.1, AKA22338.1, AKA23267.1, AKA23268.1, AKA23269.1, AKA23589.1, AKA24700.1, AKA24702.1, AKA26606.1
Mixed, incl. Benzoate transport, and tRNA (adenine-N1-)-methyltransferase activity: AKA22337.1, AKA22338.1, AKA23589.1, AKA24700.1, AKA24702.1, AKA26606.1
5-nucleotidase, and Competence-damaged protein: nadD, AKA23361.1, nudC, AKA24371.1, AKA24433.1, AKA26297.1
Mixed, incl. peptide-serine-N-acetyltransferase activity, and Sporulation: AKA21525.1, AKA21526.1, AKA21527.1, AKA21528.1, AKA21529.1
